Bacteriochlorophyll biosynthesis in Meridianimarinicoccus roseus

Class: Porphyrin-containing compound metabolism. Proteins placed by automatic annotation (unreviewed entries).

Member: magnesium chelatase (EC 6.6.1.1). Genes: bchI (DKT77_08565, A0A2V2LCC8), bchD (DKT77_08570, A0A2V2LDG3)
  protoporphyrin IX + Mg(2+) + ATP + H2O = Mg-protoporphyrin IX + ADP + phosphate + 3 H(+) [RHEA:13961]
Member: chlorophyllide a reductase (EC 1.3.7.15). Genes: bchZ (DKT77_08505, A0A2V2LIH8)
  3-deacetyl-3-vinylbacteriochlorophyllide a + 2 oxidized [2Fe-2S]-[ferredoxin] + ADP + phosphate = chlorophyllide a + 2 reduced [2Fe-2S]-[ferredoxin] + ATP + H2O + H(+) [RHEA:37051]
  3-deacetyl-3-(1-hydroxyethyl)bacteriochlorophyllide a + 2 oxidized [2Fe-2S]-[ferredoxin] + ADP + phosphate = 3-devinyl-3-(1-hydroxyethyl)chlorophyllide a + 2 reduced [2Fe-2S]-[ferredoxin] + ATP + H2O + H(+) [RHEA:48948]
  bacteriochlorophyllide a + 2 oxidized [2Fe-2S]-[ferredoxin] + ADP + phosphate = 3-acetyl-3-devinylchlorophyllide a + 2 reduced [2Fe-2S]-[ferredoxin] + ATP + H2O + H(+) [RHEA:48944]
Other members. Genes: bchY (DKT77_08510, A0A2V2LLA6)
